Fatty acid beta-oxidation in Amycolatopsis vancoresmycina DSM 44592

Class: Lipid metabolism. Proteins placed by automatic annotation (unreviewed entries).

Member: enoyl-CoA hydratase (EC 4.2.1.17). Genes: H480_00085 (R1GHF7)
  a (3S)-3-hydroxyacyl-CoA = a (2E)-enoyl-CoA + H2O [RHEA:16105]
  a 4-saturated-(3S)-3-hydroxyacyl-CoA = a (3E)-enoyl-CoA + H2O [RHEA:20724]
Member: 3-hydroxyacyl-CoA dehydrogenase (EC 1.1.1.35). Genes: H480_23387 (R1G3K9), H480_14215 (R1G8W6)
  a (3S)-3-hydroxyacyl-CoA + NAD(+) = a 3-oxoacyl-CoA + NADH + H(+) [RHEA:22432]
Other members. Genes: H480_22407 (R1HRT5)
